Vesicle trafficking > post-Golgi trafficking > target membrane fusion > membrane fusion complexes > non-SNARE-type phytolongin
Sorghum bicolor, MapMan bin assignment (PLAZA 5.0)

Identifier: 22.3.5.1.6
Parent bin: Vesicle trafficking > post-Golgi trafficking > target membrane fusion > membrane fusion complexes

Genes assigned to this bin (1):
- LOC8068542 (phytolongin Phyl1.1)
